Purine nucleoside salvage in Oceanobacillus zhaokaii

Class: Purine metabolism. Proteins placed by automatic annotation (unreviewed entries).

Member: purine-nucleoside phosphorylase (EC 2.4.2.1). Genes: CUC15_10900 (A0A345PHB8)
  a purine 2'-deoxy-D-ribonucleoside + phosphate = a purine nucleobase + 2-deoxy-alpha-D-ribose 1-phosphate [RHEA:36431]
